L-isoleucine biosynthesis in Allosphingosinicella deserti

Class: Amino-acid biosynthesis. Proteins placed by automatic annotation (unreviewed entries).

Sub-pathway: L-isoleucine from 2-oxobutanoate
Step 1 of 4: acetolactate synthase (EC 2.2.1.6). Genes: C7I55_25480 (A0A2P7QFP1), ilvB (C7I55_19750, A0A2P7QIZ2), C7I55_19745 (A0A2P7QIZ5)
  2 pyruvate + H(+) = (2S)-2-acetolactate + CO2 [RHEA:25249]
Step 2 of 4: ketol-acid reductoisomerase (NADP(+)) (EC 1.1.1.86); ketol-acid reductoisomerase [NAD(P)(+)] (EC 1.1.1.383). Genes: ilvC (C7I55_25485, A0A2P7QFN5), ilvC (C7I55_23095, A0A2P7QHE8)
  (2R)-2,3-dihydroxy-3-methylbutanoate + NADP(+) = (2S)-2-acetolactate + NADPH + H(+) [RHEA:22068]
  (2R,3R)-2,3-dihydroxy-3-methylpentanoate + NADP(+) = (S)-2-ethyl-2-hydroxy-3-oxobutanoate + NADPH + H(+) [RHEA:13493]
Step 3 of 4: dihydroxy-acid dehydratase (EC 4.2.1.9). Genes: ilvD (C7I55_19765, A0A2P7QJI1)
  (2R,3R)-2,3-dihydroxy-3-methylpentanoate = (S)-3-methyl-2-oxopentanoate + H2O [RHEA:27694]
  (2R)-2,3-dihydroxy-3-methylbutanoate = 3-methyl-2-oxobutanoate + H2O [RHEA:24809]
Step 4 of 4: branched-chain-amino-acid transaminase (EC 2.6.1.42). Genes: ilvE (C7I55_07800, A0A2P7QVZ5)
  L-isoleucine + 2-oxoglutarate = (S)-3-methyl-2-oxopentanoate + L-glutamate [RHEA:24801]
  L-leucine + 2-oxoglutarate = 4-methyl-2-oxopentanoate + L-glutamate [RHEA:18321]
  L-valine + 2-oxoglutarate = 3-methyl-2-oxobutanoate + L-glutamate [RHEA:24813]
